Coenzyme A biosynthesis in Allostigmatella erecta

Class: Cofactor biosynthesis. Proteins placed by automatic annotation (unreviewed entries).

Sub-pathway: CoA from (R)-pantothenate
Step 1 of 5: pantothenate kinase (EC 2.7.1.33). Genes: coaA (SAMN05443639_101195, A0A1H9Z799), coaX (SAMN05443639_101193, A0A1H9Z7E2)
  (R)-pantothenate + ATP = (R)-4'-phosphopantothenate + ADP + H(+) [RHEA:16373]
Step 3 of 5: phosphopantothenoylcysteine decarboxylase (EC 4.1.1.36); phosphopantothenate--cysteine ligase (CTP) (EC 6.3.2.5). Genes: coaBC (SAMN05443639_10144, A0A1H9YUK9)
  N-[(R)-4-phosphopantothenoyl]-L-cysteine + H(+) = (R)-4'-phosphopantetheine + CO2 [RHEA:16793]
  (R)-4'-phosphopantothenate + L-cysteine + CTP = N-[(R)-4-phosphopantothenoyl]-L-cysteine + CMP + diphosphate + H(+) [RHEA:19397]
Step 4 of 5: pantetheine-phosphate adenylyltransferase (EC 2.7.7.3). Genes: coaD (SAMN05443639_101855, A0A1I0AY95)
  (R)-4'-phosphopantetheine + ATP + H(+) = 3'-dephospho-CoA + diphosphate [RHEA:19801]
Step 5 of 5: dephospho-CoA kinase (EC 2.7.1.24). Genes: coaE (SAMN05443639_11745, A0A1I0L2Y7)
  3'-dephospho-CoA + ATP = ADP + CoA + H(+) [RHEA:18245]
